MapMan bin: Cell cycle organisation > DNA replication > elongation > DNA polymerase delta complex > component POLD1
Species: Calamus simplicifolius
Database: MapMan bin assignment (PLAZA 5.0)
Identifier: 13.2.3.2.1
Parent bin: Cell cycle organisation > DNA replication > elongation > DNA polymerase delta complex

Genes assigned to this bin (1):
- CALSI_Maker00044123
